UDP-N-acetyl-alpha-D-glucosamine biosynthesis in Blastomyces parvus

Class: Nucleotide-sugar biosynthesis. Proteins placed by automatic annotation (unreviewed entries).

Sub-pathway: N-acetyl-alpha-D-glucosamine 1-phosphate from alpha-D-glucosamine 6-phosphate (route I)
Step 1 of 2: glucosamine-phosphate N-acetyltransferase (EC 2.3.1.4). Genes: GX51_04231 (A0A2B7X2C3), GX51_02529 (A0A2B7XBJ5)
  D-glucosamine 6-phosphate + acetyl-CoA = N-acetyl-D-glucosamine 6-phosphate + CoA + H(+) [RHEA:10292]
Step 2 of 2: phosphoacetylglucosamine mutase (EC 5.4.2.3). Genes: GX51_03743 (A0A2B7X5K9)
  N-acetyl-alpha-D-glucosamine 1-phosphate = N-acetyl-D-glucosamine 6-phosphate [RHEA:23804]

Sub-pathway: alpha-D-glucosamine 6-phosphate from D-fructose 6-phosphate
Step 1 of 1: glutamine--fructose-6-phosphate transaminase (isomerizing) (EC 2.6.1.16). Genes: GX51_05350 (A0A2B7WX80)
  D-fructose 6-phosphate + L-glutamine = D-glucosamine 6-phosphate + L-glutamate [RHEA:13237]

Not placed at a step:
Other members. Genes: GX51_05995 (A0A2B7WU76)
